Pathway: Sulfur relay system - Candidatus Planktophila vernalis
KEGG pathway pvn04122
Organism: Candidatus Planktophila vernalis (Prokaryotes > Bacteria > Actinomycetota > Planktophila)
The steps and any description are KEGG's general ones. This genome's genes are matched to them by orthology.
Class: Genetic Information Processing > Folding, sorting and degradation

Interactions and regulation (reference wiring, genes placed by orthology)
A7sIIA15_04995 [moaD] binds A7sIIA15_05575 [moeZR].
A7sIIA15_04995 [moaD] activates A7sIIA15_05005 [MOCS2B].
A7sIIA15_02285 [iscS] activates A7sIIA15_05575 [moeZR].

Genes
A7sIIA15_02285: cysteine desulfurase [K04487; EC 2.8.1.7]
A7sIIA15_02290: tRNA-specific 2-thiouridylase [K00566; EC 2.8.1.13]
A7sIIA15_05005: molybdopterin synthase catalytic subunit [K03635; EC 2.8.1.12]
A7sIIA15_05000: cyclic pyranopterin phosphate synthase [K03639; EC 4.1.99.22]
A7sIIA15_04995: MoaD-like protein [K03636]
A7sIIA15_05575: adenylyltransferase and sulfurtransferase [K21147; EC 2.7.7.80, 2.7.7.-, 2.8.1.11, 2.8.1.-]
A7sIIA15_05015: cyclic pyranopterin phosphate synthase [K03637; EC 4.6.1.17]
